Murein Biosynthesis in Moraxella nonliquefaciens CCUG 348
Subsystem of EMBL GEMs Moraxella nonliquefaciens CCUG 348, a genome-scale metabolic model of Moraxella nonliquefaciens CCUG 348. It holds 12 reactions and 7 genes.
The model file names no subsystems; reactions are grouped by the subsystem or pathway that their identifiers have in BiGG, VMH, KEGG or MetaCyc, so a group may be only a fragment of its pathway.

1. Murein D,D-carboxypeptidase (murein5p3p) (periplasm), EC 3.4.16.4
   H2O + Two linked disacharide pentapeptide and tripeptide murein units (uncrosslinked, middle of chain) → D-Alanine + Two linked disacharide tetrapeptide and tripeptide murein units (uncrosslinked, middle of chain)  (periplasm)
   Genes: WP_067007101.1

2. Murein L,D-carboxypeptidase (murein4p3p) (periplasm), EC 3.4.17.13
   H2O + Two linked disacharide tetrapeptide and tripeptide murein units (uncrosslinked, middle of chain) → D-Alanine + Two linked disacharide tripeptide murein units (uncrosslinked, middle of chain)  (periplasm)

3. Murein polymerizing transglycosylase
   2 Undecaprenyl-diphospho-N-acetylmuramoyl-(N-acetylglucosamine)-L-ala-D-glu-meso-2,6-diaminopimeloyl-D-ala-D-ala [cytosol] → 2 H+ [cytosol] + 2 Undecaprenyl diphosphate [cytosol] + Two linked disacharide pentapeptide murein units (uncrosslinked, middle of chain) [periplasm]
   Genes: I6G26_RS04160 or mrcB or WP_082995537.1 or (murJ and I6G26_RS04160) or (murJ and mrcB)

4. Murein crosslinking transpeptidase 1A:(A2pm->D-ala) (periplasm)
   Two linked disacharide pentapeptide murein units (uncrosslinked, middle of chain) → D-Alanine + Two disacharide linked murein units, pentapeptide crosslinked tetrapeptide (A2pm->D-ala) (middle of chain)  (periplasm)
   Genes: mrdA or I6G26_RS04160 or mrcB or WP_082995367.1

5. Murein D,D-carboxypeptidase (murein5px4p) (periplasm), EC 3.4.16.4
   H2O + Two disacharide linked murein units, pentapeptide crosslinked tetrapeptide (A2pm->D-ala) (middle of chain) → D-Alanine + Two disacharide linked murein units, tetrapeptide corsslinked tetrapeptide (A2pm->D-ala) (middle of chain)  (periplasm)
   Genes: WP_067007101.1

6. Murein crosslinking transpeptidase 1B:(A2pm->A2pm) (periplasm)
   Two linked disacharide pentapeptide murein units (uncrosslinked, middle of chain) → D-Alanyl-D-alanine + Two disacharide linked murein units, pentapeptide corsslinked tripeptide (A2pm->A2pm) (middle of chain)  (periplasm)
   Genes: I6G26_RS04160 or mrcB

7. Murein D,D-carboxypeptidase (murein5p5p) (periplasm), EC 3.4.16.4
   H2O + Two linked disacharide pentapeptide murein units (uncrosslinked, middle of chain) → D-Alanine + Two linked disacharide pentapeptide and tetrapeptide murein units (uncrosslinked, middle of chain)  (periplasm)
   Genes: WP_067007101.1

8. Murein D,D-carboxypeptidase (murein5p4p) (periplasm), EC 3.4.16.4
   H2O + Two linked disacharide pentapeptide and tetrapeptide murein units (uncrosslinked, middle of chain) → D-Alanine + Two linked disacharide tetrapeptide murein units (uncrosslinked, middle of chain)  (periplasm)
   Genes: WP_067007101.1

9. Murein L,D-carboxypeptidase (murein4p4p) (periplasm), EC 3.4.17.13
   H2O + Two linked disacharide tetrapeptide murein units (uncrosslinked, middle of chain) → D-Alanine + Two linked disacharide tetrapeptide and tripeptide murein units (uncrosslinked, middle of chain)  (periplasm)

10. Murein polymerizing transglycosylase 2 (three linked units)
   Undecaprenyl-diphospho-N-acetylmuramoyl-(N-acetylglucosamine)-L-ala-D-glu-meso-2,6-diaminopimeloyl-D-ala-D-ala [cytosol] + Two linked disacharide pentapeptide murein units (uncrosslinked, middle of chain) [periplasm] → H+ [cytosol] + Undecaprenyl diphosphate [cytosol] + Three linked disacharide pentapeptide murein units (uncrosslinked, middle of chain) [periplasm]
   Genes: I6G26_RS04160 or mrcB or WP_082995537.1 or (murJ and I6G26_RS04160) or (murJ and mrcB)

11. Murein crosslinking transpeptidase 1A:(A2pm->D-ala) (periplasm)
   Three linked disacharide pentapeptide murein units (uncrosslinked, middle of chain) → 2 D-Alanine + Three disacharide linked murein units (pentapeptide crosslinked tetrapeptide (A2pm->D-ala) tetrapeptide corsslinked tetrapeptide (A2pm->D-ala)) (middle of chain)  (periplasm)
   Genes: mrdA or I6G26_RS04160 or mrcB or WP_082995367.1

12. Murein D,D-carboxypeptidase (murein5px4px4p) (periplasm), EC 3.4.16.4
   H2O + Three disacharide linked murein units (pentapeptide crosslinked tetrapeptide (A2pm->D-ala) tetrapeptide corsslinked tetrapeptide (A2pm->D-ala)) (middle of chain) → D-Alanine + Three disacharide linked murein units (tetrapeptide crosslinked tetrapeptide (A2pm->D-ala) & tetrapeptide corsslinked tetrapeptide (A2pm->D-ala)) (middle of chain)  (periplasm)
   Genes: WP_067007101.1